pyrimidine deoxyribonucleotides de novo biosynthesis I in Pylaiella littoralis
Subsystem of 16bestgem Pylaiella littoralis, a genome-scale metabolic model of Pylaiella littoralis. It holds 8 reactions and 54 genes.

1. CDPREDUCT-RXN
   CDP + a reduced thioredoxin -> dCDP + an oxidized thioredoxin + H2O  (cytosol)
   Genes: (P_littoralis_Contig216_59_2) or (P_littoralis_Contig264_23_1) or (P_littoralis_Contig461_52_2) or (P_littoralis_Contig292_59_1) or (P_littoralis_Contig164_28_3) or (P_littoralis_Contig35_28_2) or (P_littoralis_Contig93_83_1) or (P_littoralis_Contig35_28_2 and P_littoralis_Contig292_59_1) or (P_littoralis_Contig164_28_3 and P_littoralis_Contig93_83_1 and P_littoralis_Contig35_28_2 and P_littoralis_Contig292_59_1 and P_littoralis_Contig15_15_1) or (P_littoralis_Contig80_10_2) or (P_littoralis_Contig15_34_1) or (P_littoralis_Contig154_111_1 and P_littoralis_Contig264_23_1 and P_littoralis_Contig15_34_1) or (P_littoralis_Contig15_15_1) or (P_littoralis_Contig321_30_1) or (P_littoralis_Contig658_11_1)

2. nucleoside diphosphate kinase (DCDPKIN-RXN)
   ATP + dCDP -> ADP + dCTP  (cytosol)
   Genes: (P_littoralis_Contig35_28_2) or (P_littoralis_Contig292_59_1) or (P_littoralis_Contig22_224_2) or (P_littoralis_Contig491_68_1) or (P_littoralis_Contig637_23_3) or (P_littoralis_Contig134_56_2) or (P_littoralis_Contig700_7_1) or (P_littoralis_Contig187_42_2) or (P_littoralis_Contig194_61_1) or (P_littoralis_Contig58_142_2) or (P_littoralis_Contig460_24_1) or (P_littoralis_Contig153_28_1) or (P_littoralis_Contig164_28_3) or (P_littoralis_Contig58_143_1) or (P_littoralis_Contig34_36_1) or (P_littoralis_Contig93_83_1) or (P_littoralis_Contig187_42_2 and P_littoralis_Contig194_61_1) or (P_littoralis_Contig200_34_1) or (P_littoralis_Contig35_28_2 and P_littoralis_Contig292_59_1) or (P_littoralis_Contig460_24_1 and P_littoralis_Contig491_68_1) or (P_littoralis_Contig164_28_3 and P_littoralis_Contig93_83_1 and P_littoralis_Contig35_28_2 and P_littoralis_Contig292_59_1 and P_littoralis_Contig15_15_1) or (P_littoralis_Contig658_11_1)

3. UDPREDUCT-RXN
   UDP + a reduced thioredoxin -> dUDP + an oxidized thioredoxin + H2O  (cytosol)
   Genes: (P_littoralis_Contig292_59_1) or (P_littoralis_Contig264_23_1) or (P_littoralis_Contig461_52_2) or (P_littoralis_Contig164_28_3) or (P_littoralis_Contig216_59_2) or (P_littoralis_Contig35_28_2) or (P_littoralis_Contig80_10_2) or (P_littoralis_Contig15_34_1) or (P_littoralis_Contig93_83_1) or (P_littoralis_Contig164_28_3 and P_littoralis_Contig93_83_1 and P_littoralis_Contig35_28_2 and P_littoralis_Contig292_59_1 and P_littoralis_Contig15_15_1) or (P_littoralis_Contig154_111_1 and P_littoralis_Contig264_23_1 and P_littoralis_Contig15_34_1) or (P_littoralis_Contig35_28_2 and P_littoralis_Contig292_59_1) or (P_littoralis_Contig15_15_1) or (P_littoralis_Contig321_30_1) or (P_littoralis_Contig658_11_1)

4. nucleoside diphosphate kinase (DUDPKIN-RXN)
   ATP + dUDP -> ADP + dUTP  (cytosol)
   Genes: (P_littoralis_Contig35_28_2) or (P_littoralis_Contig58_143_1) or (P_littoralis_Contig460_24_1) or (P_littoralis_Contig153_28_1) or (P_littoralis_Contig187_42_2) or (P_littoralis_Contig194_61_1) or (P_littoralis_Contig637_23_3) or (P_littoralis_Contig164_28_3) or (P_littoralis_Contig491_68_1) or (P_littoralis_Contig292_59_1) or (P_littoralis_Contig700_7_1) or (P_littoralis_Contig134_56_2) or (P_littoralis_Contig34_36_1) or (P_littoralis_Contig22_224_2) or (P_littoralis_Contig58_142_2) or (P_littoralis_Contig200_34_1) or (P_littoralis_Contig187_42_2 and P_littoralis_Contig194_61_1) or (P_littoralis_Contig35_28_2 and P_littoralis_Contig292_59_1) or (P_littoralis_Contig460_24_1 and P_littoralis_Contig491_68_1) or (P_littoralis_Contig164_28_3 and P_littoralis_Contig93_83_1 and P_littoralis_Contig35_28_2 and P_littoralis_Contig292_59_1 and P_littoralis_Contig15_15_1) or (P_littoralis_Contig93_83_1) or (P_littoralis_Contig658_11_1)

5. dUTP nucleotidohydrolase (DUTP-PYROP-RXN)
   dUTP + H2O -> H+ + dUMP + diphosphate  (cytosol)
   Genes: (P_littoralis_Contig82_64_1) or (P_littoralis_Contig117_3_1) or (P_littoralis_Contig552_16_4) or (P_littoralis_Contig99_132_1) or (P_littoralis_Contig221_40_4) or (P_littoralis_Contig218_83_1) or (P_littoralis_Contig162_23_1) or (P_littoralis_Contig32_95_1) or (P_littoralis_Contig32_91_1) or (P_littoralis_Contig354_59_7) or (P_littoralis_Contig756_12_1) or (P_littoralis_Contig159_84_1) or (P_littoralis_Contig131_44_2) or (P_littoralis_Contig203_69_17) or (P_littoralis_Contig88_67_2) or (P_littoralis_Contig756_12_1 and P_littoralis_Contig47_26_1) or (P_littoralis_Contig15_204_1) or (P_littoralis_Contig279_47_1) or (P_littoralis_Contig365_12_2) or (P_littoralis_Contig401_45_1) or (P_littoralis_Contig47_26_1)

6. 5,10-Methylenetetrahydrofolate:dUMP C-methyltransferase (THYMIDYLATESYN-RXN)
   a 5,10-methylenetetrahydrofolate + dUMP -> dTMP + a 7,8-dihydrofolate  (cytosol)
   Genes: (P_littoralis_Contig4_220_5) or (P_littoralis_Contig1027_3_2) or (P_littoralis_Contig142_80_1) or (P_littoralis_Contig490_31_1) or (P_littoralis_Contig92_77_2) or (P_littoralis_Contig771_18_2)

7. ATP:dTMP phosphotransferase (DTMPKI-RXN)
   ATP + dTMP -> ADP + dTDP  (cytosol)
   Genes: (P_littoralis_Contig338_13_9) or (P_littoralis_Contig493_47_1)

8. nucleoside diphosphate kinase (DTDPKIN-RXN)
   ATP + dTDP -> dTTP + ADP  (cytosol)
   Genes: (P_littoralis_Contig134_56_2) or (P_littoralis_Contig164_28_3 and P_littoralis_Contig93_83_1 and P_littoralis_Contig35_28_2 and P_littoralis_Contig292_59_1 and P_littoralis_Contig15_15_1) or (P_littoralis_Contig460_24_1 and P_littoralis_Contig491_68_1) or (P_littoralis_Contig700_7_1) or (P_littoralis_Contig22_224_2) or (P_littoralis_Contig187_42_2 and P_littoralis_Contig194_61_1) or (P_littoralis_Contig164_28_3) or (P_littoralis_Contig153_28_1) or (P_littoralis_Contig491_68_1) or (P_littoralis_Contig637_23_3) or (P_littoralis_Contig35_28_2) or (P_littoralis_Contig194_61_1) or (P_littoralis_Contig58_143_1) or (P_littoralis_Contig34_36_1) or (P_littoralis_Contig292_59_1) or (P_littoralis_Contig460_24_1) or (P_littoralis_Contig58_142_2) or (P_littoralis_Contig187_42_2) or (P_littoralis_Contig93_83_1) or (P_littoralis_Contig200_34_1) or (P_littoralis_Contig35_28_2 and P_littoralis_Contig292_59_1) or (P_littoralis_Contig658_11_1)